Organism: Oryza sativa Japonica Group
Source: MapMan bin assignment (MapMan store resource 541)

Regulatory protein (1):
LOC4324210

Regulatory protein (1):
LOC4349258

MapMan bin: Plant reproduction > fertilization > pollen tube guidance
Identifier: 28.3.1
Parent bin: Plant reproduction > fertilization
Child terms with annotated genes: Plant reproduction > fertilization > pollen tube guidance > regulatory protein (GEX3) (1); Plant reproduction > fertilization > pollen tube guidance > regulatory protein (MLO) (1)
